Organism: Oriolus oriolus. Proteins placed by automatic annotation (unreviewed entries).

Other members. Genes: Fads1_1 (ORIORI_R01498, A0A7L1PKB3)

Pathway: polyunsaturated fatty acid biosynthesis (lipid metabolism) in Oriolus oriolus.
